# Solute transport > carrier-mediated transport > nucleoside transporter (ENT)

Organism: Beta vulgaris
Source: MapMan bin assignment (PLAZA 5.0)

Genes assigned to this bin (5):
EL10Ac6g13664, EL10Ac6g13666, EL10Ac6g13667, EL10Ac8g18679, EL10Ac8g19986

Identifier: 24.2.16
Parent bin: Solute transport > carrier-mediated transport
